A KEGG organism pathway
Organism: Ornithorhynchus anatinus (platypus) (Eukaryotes > Animals > Mammals > Monotremata)
Derived from the reference map by orthology, which does not show that the pathway is active here.

## Interactions and regulation (reference wiring, genes placed by orthology)
NOS1 is linked to GUCY1A2 group (GUCY1A2, GUCY1A1, GUCY1B1, 100082922 [GUCY1B]) and KRAS via Nitric oxide.
KRAS activates BRAF/RAF1/ARAF.
BRAF/RAF1/ARAF activates MAP2K1/MAP2K2.
MAP2K1/MAP2K2 activates MAPK1.
MAPK1 activates PLA2G4A group (PLA2G4A, PLA2G4D, PLA2G4E, 100085563 [PLA2G4], 100086190 [PLA2G4], 100086783 [PLA2G4]).
PLA2G4A group is linked to PRKCA via Arachidonate.
PRKCA is linked to CACNA1A via Calcium cation.
CACNA1A is linked to Calcium cation via PRKCA.
GUCY1A2 group is linked to PRKG2/PRKG1/100075531 [PRKG1] via 3',5'-Cyclic GMP.
PRKG2/PRKG1/100075531 [PRKG1] activates PPP1R17.
PPP1R17 inhibits PPP2R1B group (PPP2R1B, PPP2R1A, PPP2CA, PPP2CB).
PPP2R1B group inhibits MAP2K1/MAP2K2, MAPK1 and PRKCA.
GRID2 is linked to L-Glutamate (relation type not given).
GRM1 is linked to L-Glutamate (relation type not given).
GRM1 activates GNA12 group (GNA12, GNAZ, GNAI1, GNAI3, GNAS, 100074566 [GNAO], 100078905 [GNA13]) and GNA11/100080718 [GNAQ]/100080691 [GNAQ].
GNA11/100080718 [GNAQ]/100080691 [GNAQ] activates PLCB1.
PLCB1 is linked to PRKCA via Diacylglycerol.
PLCB1 is linked to 100681668 [ITPR1] via D-myo-Inositol 1,4,5-trisphosphate.
GNA12 group activates PLA2G4A group.
GRIA1/GRIA2/GRIA3 is linked to L-Glutamate (relation type not given).
GRIA1/GRIA2/GRIA3 activates LYN.
LYN activates PRKCA.
CRH activates 100083324 [CRHR1].
100083324 [CRHR1] activates GNA12 group.
IGF1 activates IGF1R.
IGF1R activates GNA12 group.

## Genes
NOS1 (100079842): nitric oxide synthase 1 (neuronal) [K13240; EC 1.14.13.39]
GUCY1A2 (100077965): guanylate cyclase soluble subunit alpha-2-like [K12318; EC 4.6.1.2]
GUCY1A1 (100075186): guanylate cyclase soluble subunit alpha-3-like [K12318; EC 4.6.1.2]
100082922: guanylate cyclase soluble subunit beta-2-like [K12319; EC 4.6.1.2]
GUCY1B1 (100079900): guanylate cyclase 1, soluble, beta 3 [K12319; EC 4.6.1.2]
PRKG2 (100082499): cGMP-dependent protein kinase 2-like [K07376, K19477; EC 2.7.11.12, 2.7.11.12]
100075531: cGMP-dependent protein kinase 2-like [K07376; EC 2.7.11.12]
PRKG1 (100073431): protein kinase, cGMP-dependent, type I [K07376; EC 2.7.11.12]
PPP1R17 (100086647): G-substrate-like [K08067]
PPP2R1B (100090340): serine/threonine-protein phosphatase 2A 65 kDa regulatory subunit A beta isoform-like [K03456]
PPP2R1A (100075412): serine/threonine-protein phosphatase 2A 65 kDa regulatory subunit A alpha isoform-like [K03456]
PPP2CA (100082155): serine/threonine-protein phosphatase 2A catalytic subunit alpha isoform-like [K04382; EC 3.1.3.16]
PPP2CB (100082697): serine/threonine-protein phosphatase 2A catalytic subunit alpha isoform-like [K04382; EC 3.1.3.16]
KRAS (100085430): GTPase KRas-like [K07827]
ARAF (100084423): serine/threonine-protein kinase A-Raf-like [K08845; EC 2.7.11.1]
BRAF (100086380): serine/threonine-protein kinase B-raf-like [K04365; EC 2.7.11.1]
RAF1 (100089456): RAF proto-oncogene serine/threonine-protein kinase-like [K04366; EC 2.7.11.1]
MAP2K1 (100080362): dual specificity mitogen-activated protein kinase kinase 1-like [K04368; EC 2.7.12.2]
MAP2K2 (100087942): dual specificity mitogen-activated protein kinase kinase 2-like [K04369; EC 2.7.12.2]
MAPK1 (100085480): mitogen-activated protein kinase 1-like [K04371; EC 2.7.11.24]
GRID2 (100078083): glutamate receptor, ionotropic, delta 2 [K05207]
GRM1 (100075372): glutamate receptor, metabotropic 1 [K04603]
GNAI1 (100075665): guanine nucleotide-binding protein G(i) subunit alpha-1-like [K04630]
GNAI3 (100089995): guanine nucleotide-binding protein G(k) subunit alpha-like [K04630]
100074566: guanine nucleotide-binding protein G(o) subunit alpha-like [K04534]
GNAZ (100088957): guanine nucleotide-binding protein G(z) subunit alpha-like [K04535]
GNAS (100080392): guanine nucleotide-binding protein G(s) subunit alpha-like [K04632]
GNA12 (100082592): guanine nucleotide-binding protein subunit alpha-12-like [K04346]
100078905: guanine nucleotide-binding protein subunit alpha-13-like [K04639]
PLA2G4A (100086135): cytosolic phospholipase A2-like [K16342; EC 3.1.1.4]
100085563: cytosolic phospholipase A2 gamma-like [K16342; EC 3.1.1.4]
PLA2G4D (100088466): cytosolic phospholipase A2 delta-like [K16342; EC 3.1.1.4]
100086190: cytosolic phospholipase A2 epsilon-like [K16342; EC 3.1.1.4]
PLA2G4E (100088450): cytosolic phospholipase A2 epsilon-like [K16342; EC 3.1.1.4]
100086783: cytosolic phospholipase A2 gamma-like [K16342; EC 3.1.1.4]
PRKCA (100079107): protein kinase C alpha type-like [K02677; EC 2.7.11.13]
100080718: guanine nucleotide-binding protein G(q) subunit alpha-like [K04634]
100080691: guanine nucleotide-binding protein G(q) subunit alpha-like [K04634]
GNA11 (100084804): guanine nucleotide-binding protein subunit alpha-11-like [K04635]
PLCB1 (100078508): 1-phosphatidylinositol-4 [K05858; EC 3.1.4.11]
GRIA1 (100075295): glutamate receptor, ionotropic, AMPA 1 [K05197]
GRIA2 (100079654): glutamate receptor, ionotropic, AMPA 2 [K05198]
GRIA3 (100079680): glutamate receptor, ionotropic, AMPA 3 [K05199]
LYN (100079507): tyrosine-protein kinase Lyn-like [K05854; EC 2.7.10.2]
CACNA1A (100078981): voltage-dependent P/Q-type calcium channel subunit alpha-1A-like [K04344]
100681668: inositol 1 [K04958]
CRH (100081035): corticoliberin-like [K05256]
100083324: corticotropin-releasing factor receptor 1-like [K04578]
IGF1 (100075905): insulin-like growth factor I-like [K05459]
IGF1R (100077556): insulin-like growth factor 1 receptor-like [K05087; EC 2.7.10.1]

The pathway described above: Long-term depression - Ornithorhynchus anatinus (platypus)
KEGG pathway oaa04730
Class: Organismal Systems > Nervous system
